Organism: Notechis scutatus. Proteins placed by automatic annotation (unreviewed entries).

Sub-pathway: N-acetylputrescine from putrescine
Step 1 of 1: diamine N-acetyltransferase (EC 2.3.1.57). Genes: SAT1 (A0A6J1UIJ2)
  an alkane-alpha,omega-diamine + acetyl-CoA = an N-acetylalkane-alpha,omega-diamine + CoA + H(+) [RHEA:11116]
  spermidine + acetyl-CoA = N(1)-acetylspermidine + CoA + H(+) [RHEA:28150]
  spermine + acetyl-CoA = N(1)-acetylspermine + CoA + H(+) [RHEA:33099]
Step 1 of 1: diamine N-acetyltransferase (EC 2.3.1.57). Genes: SAT1 (A0A6J1UK15)
  an alkane-alpha,omega-diamine + acetyl-CoA = an N-acetylalkane-alpha,omega-diamine + CoA + H(+) [RHEA:11116]
  spermine + acetyl-CoA = N(1)-acetylspermine + CoA + H(+) [RHEA:33099]
  spermidine + acetyl-CoA = N(1)-acetylspermidine + CoA + H(+) [RHEA:28150]

Pathway: putrescine degradation (amine and polyamine degradation) in Notechis scutatus.
